Organism: Grimontia hollisae CIP 101886. Proteins placed by automatic annotation (unreviewed entries).

Sub-pathway: L-homoserine from L-aspartate
Step 1 of 3: aspartate kinase (EC 2.7.2.4). Genes: VHA_000888 (D0I571)
  L-aspartate + ATP = 4-phospho-L-aspartate + ADP [RHEA:23776]
Step 1 of 3: aspartate kinase (EC 2.7.2.4); homoserine dehydrogenase (EC 1.1.1.3). Genes: VHA_000417 (D0I3V2), VHA_001922 (D0I847)
  L-aspartate + ATP = 4-phospho-L-aspartate + ADP [RHEA:23776]
  L-homoserine + NAD(+) = L-aspartate 4-semialdehyde + NADH + H(+) [RHEA:15757]
  L-homoserine + NADP(+) = L-aspartate 4-semialdehyde + NADPH + H(+) [RHEA:15761]
Step 2 of 3: aspartate-semialdehyde dehydrogenase (EC 1.2.1.11). Genes: VHA_001534 (D0I715), asd (VHA_003325, D0IC46)
  L-aspartate 4-semialdehyde + phosphate + NADP(+) = 4-phospho-L-aspartate + NADPH + H(+) [RHEA:24284]

Sub-pathway: L-methionine from L-homocysteine (MetE route)
Step 1 of 1: 5-methyltetrahydropteroyltriglutamate--homocysteine S-methyltransferase (EC 2.1.1.14). Genes: metE (VHA_002960, D0IB33)
  5-methyltetrahydropteroyltri-L-glutamate + L-homocysteine = tetrahydropteroyltri-L-glutamate + L-methionine [RHEA:21196]

Sub-pathway: L-methionine from L-homocysteine (MetH route)
Step 1 of 1: methionine synthase (EC 2.1.1.13). Genes: VHA_000889 (D0I572)
  (6S)-5-methyl-5,6,7,8-tetrahydrofolate + L-homocysteine = (6S)-5,6,7,8-tetrahydrofolate + L-methionine [RHEA:11172]

Sub-pathway: O-succinyl-L-homoserine from L-homoserine
Step 1 of 1: homoserine O-succinyltransferase (EC 2.3.1.46). Genes: metAS (VHA_000891, D0I574)
  L-homoserine + succinyl-CoA = O-succinyl-L-homoserine + CoA [RHEA:22008]

Pathway: L-methionine biosynthesis via de novo pathway (amino-acid biosynthesis) in Grimontia hollisae CIP 101886.
